Acetoin degradation in Chengkuizengella marina

Class: Ketone degradation. Proteins placed by automatic annotation (unreviewed entries).

Other members. Genes: ERL59_11545 (A0A6N9Q460)
